Organism: Triticum dicoccoides
Source: MapMan bin assignment (PLAZA 5.0)

Genes assigned to this bin (4):
TRIDC2AG002980, TRIDC2BG003400, TRIDC4AG018460, TRIDC4BG031240

MapMan bin: Coenzyme metabolism > iron-sulfur cluster assembly machinery > mitochondrial ISC system > export machinery > transport protein (ATM)
Identifier: 7.11.2.3.1
Parent bin: Coenzyme metabolism > iron-sulfur cluster assembly machinery > mitochondrial ISC system > export machinery
